Sphingolipid metabolism - Caldicellulosiruptor changbaiensis
KEGG pathway ccha00600
Organism: Caldicellulosiruptor changbaiensis (Prokaryotes > Bacteria > other Bacillota > Caldicellulosiruptor)
Projected from a reference pathway through KEGG orthologs, so not all of it need apply to this organism.
Class: Metabolism > Lipid metabolism

## Reactions
- Digalactosylceramide => Galactosylceramide. Digalactosylceramide + H2O <=> Galactosylceramide + D-Galactose (R04019, EC 3.2.1.22). Catalysed by alpha-galactosidase: ELD05_08625; alpha-galactosidase: ELD05_02445.
- Glucosylceramide => N-Acylsphingosine. Glucosylceramide + H2O <=> D-Glucose + N-Acylsphingosine (R01498, EC 3.2.1.45). Catalysed by glucosylceramidase: ELD05_13325.
- Lactosylceramide => Glucosylceramide. Lactosylceramide + H2O <=> Glucosylceramide + D-Galactose (R03355, EC 3.2.1.23). Catalysed by beta-galactosidase: ELD05_01690, ELD05_04225.
- alpha-D-Galactosyl-(1->4)-beta-D-galactosyl-(1->4)-beta-D-glucosyl-(1<->1)-ceramide => Lactosylceramide. alpha-D-Galactosyl-(1->4)-beta-D-galactosyl-(1->4)-beta-D-glucosyl-(1<->1)-ceramide + H2O <=> D-Galactose + Lactosylceramide (R03618, EC 3.2.1.22). Catalysed by alpha-galactosidase: ELD05_08625; alpha-galactosidase: ELD05_02445.
- D-Glucosylsphingosine => Sphingosine. D-Glucosylsphingosine + H2O <=> D-Glucose + Sphingosine (R13178, EC 3.2.1.45). Catalysed by glucosylceramidase: ELD05_13325.
